Organism: Brachybacterium aquaticum. Proteins placed by automatic annotation (unreviewed entries).

Sub-pathway: D-alanine from L-alanine
Step 1 of 1: alanine racemase (EC 5.1.1.1). Genes: HNR70_000506 (A0A841A9R9)
  L-alanine = D-alanine [RHEA:20249]

Pathway: D-alanine biosynthesis (amino-acid biosynthesis) in Brachybacterium aquaticum.
